A KEGG organism pathway
Organism: Geothrix oryzae (Prokaryotes > Bacteria > Acidobacteriota > Geothrix)
The steps and any description are KEGG's general ones. This genome's genes are matched to them by orthology.
Only part of this genome's gene assignments is listed here.

## Reaction sequence 1
Step 1: Tetrahydrofolate <=> 5,10-Methylenetetrahydrofolate. 5,10-Methylenetetrahydrofolate + Glycine + H2O <=> Tetrahydrofolate + L-Serine (R00945, EC 2.1.2.1). Catalysed by glycine hydroxymethyltransferase: glyA (GETHOR_00070).
Step 2: 5,10-Methylenetetrahydrofolate <=> 5,10-Methenyltetrahydrofolate. 5,10-Methylenetetrahydrofolate + NADP+ <=> 5,10-Methenyltetrahydrofolate + NADPH (R01220, EC 1.5.1.5). Catalysed by methylenetetrahydrofolate dehydrogenase (NADP+) / methenyltetrahydrofolate cyclohydrolase: mtd (GETHOR_02330), folD (GETHOR_24840).
Step 3: 5,10-Methenyltetrahydrofolate <=> 10-Formyltetrahydrofolate. 5,10-Methenyltetrahydrofolate + H2O <=> 10-Formyltetrahydrofolate + H+ (R01655, EC 3.5.4.9). Catalysed by methylenetetrahydrofolate dehydrogenase (NADP+) / methenyltetrahydrofolate cyclohydrolase: mtd, folD.
Step 4: 10-Formyltetrahydrofolate <=> Tetrahydrofolate. Tetrahydrofolate + Formate + ATP <=> ADP + Orthophosphate + 10-Formyltetrahydrofolate (R00943, EC 6.3.4.3). Catalysed by formate--tetrahydrofolate ligase: fhs (GETHOR_14930).

## Reaction sequence 2
Step 1: L-Methionine => S-Adenosyl-L-methionine. Orthophosphate + Diphosphate + S-Adenosyl-L-methionine <=> ATP + L-Methionine + H2O (R00177, EC 2.5.1.6). Catalysed by S-adenosylmethionine synthetase: metK (GETHOR_23410).
Step 2: S-Adenosyl-L-methionine => S-Adenosyl-L-homocysteine. S-Adenosyl-L-methionine + DNA cytosine <=> S-Adenosyl-L-homocysteine + 5-Methylcytosine in DNA (R04858, EC 2.1.1.37). Catalysed by DNA (cytosine-5)-methyltransferase 1: GETHOR_10280.
Step 3: S-Adenosyl-L-homocysteine => L-Homocysteine. S-Adenosyl-L-homocysteine + H2O <=> Adenosine + L-Homocysteine (R00192, EC 3.13.2.1). Catalysed by adenosylhomocysteinase: ahcY (GETHOR_04750).
Step 4: L-Serine + L-Homocysteine => L-Cystathionine. L-Serine + L-Homocysteine <=> L-Cystathionine + H2O (R01290, EC 4.2.1.22). Catalysed by cystathionine beta-synthase: GETHOR_24490.

## Further reactions
- L-Cystathionine => L-Cysteine. L-Cystathionine + H2O <=> L-Cysteine + Ammonia + 2-Oxobutanoate (R01001, EC 4.4.1.1). Catalysed by cystathionine gamma-lyase: GETHOR_01930, mdeA (GETHOR_29190).
- 5-Methyltetrahydrofolate <=> Tetrahydrofolate. 5-Methyltetrahydrofolate + L-Homocysteine <=> Tetrahydrofolate + L-Methionine (R00946, EC 2.1.1.13). Catalysed by 5-methyltetrahydrofolate--homocysteine methyltransferase: metH (GETHOR_24590); methionine synthase / methylenetetrahydrofolate reductase (NADH): metF-2 (GETHOR_24570).
- Tetrahydrofolate <=> 5,10-Methylenetetrahydrofolate. [Protein]-S8-aminomethyldihydrolipoyllysine + Tetrahydrofolate <=> Dihydrolipoylprotein + 5,10-Methylenetetrahydrofolate + Ammonia (R04125, EC 2.1.2.10). Catalysed by glycine cleavage system T protein (aminomethyltransferase): GETHOR_15180.
- 5,10-Methylenetetrahydrofolate <=> Tetrahydrofolate. 5,10-Methylenetetrahydrofolate + dUMP + NADPH + H+ <=> Tetrahydrofolate + dTMP + NADP+ (R06613, EC 2.1.1.148). Catalysed by thymidylate synthase (FAD): thyX (GETHOR_00490).
- 5,10-Methylenetetrahydrofolate => 5-Methyltetrahydrofolate. 5-Methyltetrahydrofolate + NAD+ <=> 5,10-Methylenetetrahydrofolate + NADH + H+ (R07168, EC 1.5.1.54). Catalysed by methionine synthase / methylenetetrahydrofolate reductase (NADH): metF-2.
- 5,10-Methenyltetrahydrofolate => Folinic acid. Folinic acid <=> 5,10-Methenyltetrahydrofolate + H2O (R02300, EC 2.1.2.10). Catalysed by glycine cleavage system T protein (aminomethyltransferase): GETHOR_15180.
- Folinic acid => 5,10-Methenyltetrahydrofolate. ATP + Folinic acid + H+ <=> ADP + Orthophosphate + 5,10-Methenyltetrahydrofolate (R02301, EC 6.3.3.2). Catalysed by 5-formyltetrahydrofolate cyclo-ligase: GETHOR_16880.
- 5,10-Methenyltetrahydrofolate => Tetrahydrofolate. 5'-Phosphoribosylglycinamide + 5,10-Methenyltetrahydrofolate + H2O <=> 5'-Phosphoribosyl-N-formylglycinamide + Tetrahydrofolate (R04326, EC 2.1.2.2). Catalysed by phosphoribosylglycinamide formyltransferase 1: purN (GETHOR_15950).
- 10-Formyltetrahydrofolate <=> Tetrahydrofolate. 10-Formyltetrahydrofolate + 5'-Phosphoribosylglycinamide <=> Tetrahydrofolate + 5'-Phosphoribosyl-N-formylglycinamide (R04325, EC 2.1.2.2). Catalysed by phosphoribosylglycinamide formyltransferase 1: purN.
- 10-Formyltetrahydrofolate <=> Tetrahydrofolate. 10-Formyltetrahydrofolate + 1-(5'-Phosphoribosyl)-5-amino-4-imidazolecarboxamide <=> Tetrahydrofolate + 1-(5'-Phosphoribosyl)-5-formamido-4-imidazolecarboxamide (R04560, EC 2.1.2.3). Catalysed by phosphoribosylaminoimidazolecarboxamide formyltransferase / IMP cyclohydrolase: purH (GETHOR_27730).

## Other genes on the map
- gcvPA (GETHOR_01040): putative glycine dehydrogenase (decarboxylating) subunit 1 [K00282; EC 1.4.4.2]
- gcvPB (GETHOR_01050): putative glycine dehydrogenase (decarboxylating) subunit 2 [K00283; EC 1.4.4.2]
- GETHOR_27030: dihydrolipoyl dehydrogenase [K00382; EC 1.8.1.4]
- gcvH (GETHOR_15170): glycine cleavage system H protein [K02437]

The pathway described above: One carbon pool by folate - Geothrix oryzae
KEGG pathway gex00670
Class: Metabolism > Metabolism of cofactors and vitamins

## Modules complete in this genome
- Methionine degradation (M00035)
- C1-unit interconversion, prokaryotes (M00140)
- Cysteine biosynthesis, homocysteine + serine => cysteine (M00338)
- Glycine cleavage system (M00621)
